Pathway: Valine, leucine and isoleucine degradation - Scylla paramamosain (green mud crab)
KEGG pathway sprm00280
Organism: Scylla paramamosain (green mud crab) (Eukaryotes > Animals > other Arthropods > Crustaceans)
Derived from the reference map by orthology, which does not show that the pathway is active here.
Only part of this genome's gene assignments is listed here.
Class: Metabolism > Amino acid metabolism

Leucine degradation, leucine => acetoacetate + acetyl-CoA (module M00036, complete in this genome)
(1) L-Leucine <=> 4-Methyl-2-oxopentanoate. L-Leucine + 2-Oxoglutarate <=> 4-Methyl-2-oxopentanoate + L-Glutamate (R01090, EC 2.6.1.42). Catalysed by branched-chain amino acid aminotransferase: Bcat (135095386).
(2) 4-Methyl-2-oxopentanoate + Enzyme N6-(lipoyl)lysine => [Dihydrolipoyllysine-residue (2-methylpropanoyl)transferase] S-(3-methylbutanoyl)dihydrolipoyllysine. 4-Methyl-2-oxopentanoate + Thiamin diphosphate <=> 3-Methyl-1-hydroxybutyl-ThPP + CO2 (R07601, EC 1.2.4.4). Catalysed by 2-oxoisovalerate dehydrogenase E1 component subunit alpha: BckdhA (135114017). Then: 3-Methyl-1-hydroxybutyl-ThPP + Enzyme N6-(lipoyl)lysine <=> [Dihydrolipoyllysine-residue (2-methylpropanoyl)transferase] S-(3-methylbutanoyl)dihydrolipoyllysine + Thiamin diphosphate (R07602, EC 1.2.4.4). Catalysed by 2-oxoisovalerate dehydrogenase E1 component subunit alpha: BckdhA.
(3) [Dihydrolipoyllysine-residue (2-methylpropanoyl)transferase] S-(3-methylbutanoyl)dihydrolipoyllysine => 3-Methylbutanoyl-CoA + Enzyme N6-(dihydrolipoyl)lysine. 3-Methylbutanoyl-CoA + Enzyme N6-(dihydrolipoyl)lysine <=> CoA + [Dihydrolipoyllysine-residue (2-methylpropanoyl)transferase] S-(3-methylbutanoyl)dihydrolipoyllysine (R04097, EC 2.3.1.168). Catalysed by 2-oxoisovalerate dehydrogenase E2 component (dihydrolipoyl transacylase): Dbct (135093838).
(4) Enzyme N6-(dihydrolipoyl)lysine => Enzyme N6-(lipoyl)lysine. Enzyme N6-(dihydrolipoyl)lysine + NAD+ <=> Enzyme N6-(lipoyl)lysine + NADH + H+ (R07618, EC 1.8.1.4). Catalysed by dihydrolipoyl dehydrogenase: 135107410.
(5) From the product of step 3: 3-Methylbutanoyl-CoA => 3-Methylcrotonyl-CoA. 3-Methylbutanoyl-CoA + FAD <=> 3-Methylcrotonyl-CoA + FADH2 (R04095, EC 1.3.8.7). Catalysed by acyl-CoA dehydrogenase: Mcad (135089076).
(6) 3-Methylcrotonyl-CoA => 3-Methylglutaconyl-CoA. Reaction R04138.
(7) 3-Methylglutaconyl-CoA <=> (S)-3-Hydroxy-3-methylglutaryl-CoA. (S)-3-Hydroxy-3-methylglutaryl-CoA <=> 3-Methylglutaconyl-CoA + H2O (R02085, EC 4.2.1.18). Catalysed by methylglutaconyl-CoA hydratase: 135093238.
(8) (S)-3-Hydroxy-3-methylglutaryl-CoA => Acetoacetate. (S)-3-Hydroxy-3-methylglutaryl-CoA <=> Acetyl-CoA + Acetoacetate (R01360, EC 4.1.3.4). Catalysed by hydroxymethylglutaryl-CoA lyase: 135102867.

Propanoyl-CoA metabolism, propanoyl-CoA => succinyl-CoA (module M00741, partly present)
(1) Propanoyl-CoA => (S)-Methylmalonyl-CoA. ATP + Propanoyl-CoA + HCO3- <=> ADP + Orthophosphate + (S)-Methylmalonyl-CoA (R01859, EC 6.4.1.3). Catalysed by propionyl-CoA carboxylase alpha subunit: 135111094; propionyl-CoA carboxylase beta subunit: 135105623.
(2) (S)-Methylmalonyl-CoA <=> (R)-Methylmalonyl-CoA. Reaction R02765.
(3) (R)-Methylmalonyl-CoA <=> Succinyl-CoA (R00833, EC 5.4.99.2). Catalysed by methylmalonyl-CoA mutase: 135115198.

Further reactions
  3-Methyl-2-oxobutanoic acid + Thiamin diphosphate => 2-Methyl-1-hydroxypropyl-ThPP. 3-Methyl-2-oxobutanoic acid + Thiamin diphosphate <=> 2-Methyl-1-hydroxypropyl-ThPP + CO2 (R07599, EC 1.2.4.4). Catalysed by 2-oxoisovalerate dehydrogenase E1 component subunit alpha: BckdhA.
  2-Methyl-1-hydroxypropyl-ThPP + Enzyme N6-(lipoyl)lysine <=> [Dihydrolipoyllysine-residue (2-methylpropanoyl)transferase] S-(2-methylpropanoyl)dihydrolipoyllysine + Thiamin diphosphate (R07600, EC 1.2.4.4). Catalysed by 2-oxoisovalerate dehydrogenase E1 component subunit alpha: BckdhA.
  (S)-3-Methyl-2-oxopentanoic acid + Thiamin diphosphate => 2-Methyl-1-hydroxybutyl-ThPP. (S)-3-Methyl-2-oxopentanoic acid + Thiamin diphosphate <=> 2-Methyl-1-hydroxybutyl-ThPP + CO2 (R07603, EC 1.2.4.4). Catalysed by 2-oxoisovalerate dehydrogenase E1 component subunit alpha: BckdhA.
  Enzyme N6-(lipoyl)lysine + 2-Methyl-1-hydroxybutyl-ThPP => [Dihydrolipoyllysine-residue (2-methylpropanoyl)transferase] S-(2-methylbutanoyl)dihydrolipoyllysine + Thiamin diphosphate. 2-Methyl-1-hydroxybutyl-ThPP + Enzyme N6-(lipoyl)lysine <=> [Dihydrolipoyllysine-residue (2-methylpropanoyl)transferase] S-(2-methylbutanoyl)dihydrolipoyllysine + Thiamin diphosphate (R07604, EC 1.2.4.4). Catalysed by 2-oxoisovalerate dehydrogenase E1 component subunit alpha: BckdhA.
  [Dihydrolipoyllysine-residue (2-methylpropanoyl)transferase] S-(2-methylbutanoyl)dihydrolipoyllysine => (S)-2-Methylbutanoyl-CoA + Enzyme N6-(dihydrolipoyl)lysine. (S)-2-Methylbutanoyl-CoA + Enzyme N6-(dihydrolipoyl)lysine <=> CoA + [Dihydrolipoyllysine-residue (2-methylpropanoyl)transferase] S-(2-methylbutanoyl)dihydrolipoyllysine (R03174, EC 2.3.1.168). Catalysed by 2-oxoisovalerate dehydrogenase E2 component (dihydrolipoyl transacylase): Dbct.
  (S)-2-Methylbutanoyl-CoA => 2-Methylbut-2-enoyl-CoA. (S)-2-Methylbutanoyl-CoA + Acceptor <=> 2-Methylbut-2-enoyl-CoA + Reduced acceptor (R03172, EC 1.3.8.1, 1.3.8.5, 1.3.8.7). Catalysed by butyryl-CoA dehydrogenase: Arc42 (135090549); acyl-CoA dehydrogenase: Mcad; short-chain 2-methylacyl-CoA dehydrogenase: 135089754.
  2-Methylbut-2-enoyl-CoA => (2S,3S)-3-Hydroxy-2-methylbutanoyl-CoA. (2S,3S)-3-Hydroxy-2-methylbutanoyl-CoA <=> 2-Methylbut-2-enoyl-CoA + H2O (R04204, EC 4.2.1.17). Catalysed by enoyl-CoA hydratase: Echs1 (135103459); enoyl-CoA hydratase / long-chain 3-hydroxyacyl-CoA dehydrogenase: Mtpalpha (135096295).
  (2S,3S)-3-Hydroxy-2-methylbutanoyl-CoA <=> 2-Methylacetoacetyl-CoA. (2S,3S)-3-Hydroxy-2-methylbutanoyl-CoA + NAD+ <=> 2-Methylacetoacetyl-CoA + NADH + H+ (R04203, EC 1.1.1.178, 1.1.1.35). Catalysed by 3-hydroxyacyl-CoA dehydrogenase: 135090551; 3-hydroxyacyl-CoA dehydrogenase / 3-hydroxy-2-methylbutyryl-CoA dehydrogenase: scu (135096192).
  2-Methylacetoacetyl-CoA => Propanoyl-CoA + Acetyl-CoA. Propanoyl-CoA + Acetyl-CoA <=> CoA + 2-Methylacetoacetyl-CoA (R00927, EC 2.3.1.16). Catalysed by acetyl-CoA acyltransferase 2: yip2 (135094400); acetyl-CoA acyltransferase: Mtpbeta (135116002).
  Acetyl-CoA <=> Acetoacetyl-CoA. 2 Acetyl-CoA <=> CoA + Acetoacetyl-CoA (R00238, EC 2.3.1.16). Catalysed by acetyl-CoA acyltransferase 2: yip2; acetyl-CoA acyltransferase: Mtpbeta.
  Acetyl-CoA + Acetoacetyl-CoA => (S)-3-Hydroxy-3-methylglutaryl-CoA. (S)-3-Hydroxy-3-methylglutaryl-CoA + CoA <=> Acetyl-CoA + H2O + Acetoacetyl-CoA (R01978, EC 2.3.3.10). Catalysed by hydroxymethylglutaryl-CoA synthase: 135107527.
  [Dihydrolipoyllysine-residue (2-methylpropanoyl)transferase] S-(2-methylpropanoyl)dihydrolipoyllysine => 2-Methylpropanoyl-CoA + Enzyme N6-(dihydrolipoyl)lysine. 2-Methylpropanoyl-CoA + Enzyme N6-(dihydrolipoyl)lysine <=> CoA + [Dihydrolipoyllysine-residue (2-methylpropanoyl)transferase] S-(2-methylpropanoyl)dihydrolipoyllysine (R02662, EC 2.3.1.168). Catalysed by 2-oxoisovalerate dehydrogenase E2 component (dihydrolipoyl transacylase): Dbct.
  2-Methylpropanoyl-CoA => 2-Methylprop-2-enoyl-CoA. 2-Methylpropanoyl-CoA + Acceptor <=> 2-Methylprop-2-enoyl-CoA + Reduced acceptor (R02661, EC 1.3.8.1, 1.3.8.5, 1.3.8.7). Catalysed by butyryl-CoA dehydrogenase: Arc42; acyl-CoA dehydrogenase: Mcad; short-chain 2-methylacyl-CoA dehydrogenase: 135089754.
  2-Methylprop-2-enoyl-CoA => (S)-3-Hydroxyisobutyryl-CoA. 2-Methylprop-2-enoyl-CoA + H2O <=> (S)-3-Hydroxyisobutyryl-CoA (R04224, EC 4.2.1.17). Catalysed by enoyl-CoA hydratase: Echs1; enoyl-CoA hydratase / long-chain 3-hydroxyacyl-CoA dehydrogenase: Mtpalpha.
  (S)-3-Hydroxyisobutyryl-CoA => (S)-3-Hydroxyisobutyrate. (S)-3-Hydroxyisobutyryl-CoA + H2O <=> CoA + (S)-3-Hydroxyisobutyrate (R05064, EC 3.1.2.4). Catalysed by 3-hydroxyisobutyryl-CoA hydrolase: 135106474.
  (S)-Methylmalonate semialdehyde => Methylmalonate. (S)-Methylmalonate semialdehyde + NAD+ + H2O <=> Methylmalonate + NADH + H+ (R03869, EC 1.2.1.3). Catalysed by aldehyde dehydrogenase family 9 member A1: 135093019; aldehyde dehydrogenase family 7 member A1: Aldh7A1 (135102320).
  3-Methylcrotonyl-CoA <=> 3-Hydroxyisovaleryl-CoA. 3-Hydroxyisovaleryl-CoA <=> 3-Methylcrotonyl-CoA + H2O (R04137, EC 4.2.1.17). Catalysed by enoyl-CoA hydratase: Echs1; enoyl-CoA hydratase / long-chain 3-hydroxyacyl-CoA dehydrogenase: Mtpalpha.
  Acetoacetate <=> Acetoacetyl-CoA. Succinyl-CoA + Acetoacetate <=> Succinate + Acetoacetyl-CoA (R00410, EC 2.8.3.5). Catalysed by 3-oxoacid CoA-transferase: SCOT (135109925).
  Acetoacetate => Acetoacetyl-CoA. ATP + Acetoacetate + CoA <=> AMP + Diphosphate + Acetoacetyl-CoA (R01357, EC 6.2.1.16). Catalysed by acetoacetyl-CoA synthetase: 135109154.
  L-Valine <=> 3-Methyl-2-oxobutanoic acid. L-Valine + 2-Oxoglutarate <=> 3-Methyl-2-oxobutanoic acid + L-Glutamate (R01214, EC 2.6.1.42). Catalysed by branched-chain amino acid aminotransferase: Bcat.
  (R)-3-Amino-2-methylpropanoate <=> 2-Methyl-3-oxopropanoate. (R)-3-Amino-2-methylpropanoate + Pyruvate <=> 2-Methyl-3-oxopropanoate + L-Alanine (R02050, EC 2.6.1.40). Catalysed by alanine-glyoxylate transaminase / (R)-3-amino-2-methylpropionate-pyruvate transaminase: 135112063.
  2-Methyl-3-oxopropanoate => Propanoyl-CoA. 2-Methyl-3-oxopropanoate + CoA + NAD+ <=> Propanoyl-CoA + CO2 + NADH + H+ (R00922, EC 1.2.1.27). Catalysed by malonate-semialdehyde dehydrogenase (acetylating) / methylmalonate-semialdehyde dehydrogenase: 135112718.
  L-Isoleucine <=> (S)-3-Methyl-2-oxopentanoic acid. L-Isoleucine + 2-Oxoglutarate <=> (S)-3-Methyl-2-oxopentanoic acid + L-Glutamate (R02199, EC 2.6.1.42). Catalysed by branched-chain amino acid aminotransferase: Bcat.
  L-3-Aminoisobutanoate <=> (S)-Methylmalonate semialdehyde. L-3-Aminoisobutanoate + 2-Oxoglutarate <=> (S)-Methylmalonate semialdehyde + L-Glutamate (R04188, EC 2.6.1.22). Catalysed by 4-aminobutyrate aminotransferase / (S)-3-amino-2-methylpropionate transaminase: Gabat (135095434).

Modules complete in this genome
  Leucine degradation, leucine => acetoacetate + acetyl-CoA (M00036)
